# Phenazine biosynthesis - Actinomadura madurae
KEGG pathway amaz00405
Organism: Actinomadura madurae (Prokaryotes > Bacteria > Actinomycetota > Actinomadura)
Derived from the reference map by orthology, which does not show that the pathway is active here.
Class: Metabolism > Biosynthesis of other secondary metabolites

Reactions
5-Methylphenazine-1-carboxylate => Pyocyanine. 5-Methylphenazine-1-carboxylate + NADH + Oxygen <=> Pyocyanine + NAD+ + CO2 + H2O (R11346, EC 1.14.13.218). Catalysed by 5-methylphenazine-1-carboxylate 1-monooxygenase: LUW76_05595.
Phenazine-1-carboxylate => 1-Hydroxyphenazine. Phenazine-1-carboxylate + NADH + Oxygen + H+ <=> 1-Hydroxyphenazine + NAD+ + CO2 + H2O (R11578, EC 1.14.13.218). Catalysed by 5-methylphenazine-1-carboxylate 1-monooxygenase: LUW76_05595.
